Nicotinate and nicotinamide metabolism - Thermococcus thioreducens
KEGG pathway ttd00760
Organism: Thermococcus thioreducens (Prokaryotes > Archaea > Methanobacteriota > Thermococcus)
The steps and any description are KEGG's general ones. This genome's genes are matched to them by orthology.
Only part of this genome's gene assignments is listed here.
Class: Metabolism > Metabolism of cofactors and vitamins

NAD biosynthesis, aspartate => quinolinate => NAD (module M00115, partly present):
1) L-Aspartate => Iminoaspartate. L-Aspartate + Oxygen <=> Iminoaspartate + Hydrogen peroxide (R00481, EC 1.4.3.16). Catalysed by L-aspartate oxidase: A3L14_01320.
2) Iminoaspartate => Quinolinate. Quinolinate + 2 H2O + Orthophosphate <=> Iminoaspartate + Glycerone phosphate (R04292, EC 2.5.1.72). Catalysed by quinolinate synthase: A3L14_01330.
3) Quinolinate => Nicotinate D-ribonucleotide. Nicotinate D-ribonucleotide + Diphosphate + CO2 <=> Quinolinate + 5-Phospho-alpha-D-ribose 1-diphosphate (R03348, EC 2.4.2.19). Catalysed by nicotinate-nucleotide pyrophosphorylase (carboxylating): A3L14_01335.
4) Nicotinate D-ribonucleotide <=> Deamino-NAD+. ATP + Nicotinate D-ribonucleotide <=> Diphosphate + Deamino-NAD+ (R03005, EC 2.7.7.1). Catalysed by nicotinamide-nucleotide adenylyltransferase: A3L14_08900.
5) Deamino-NAD+ => NAD+. ATP + Deamino-NAD+ + Ammonia <=> AMP + Diphosphate + NAD+ (R00189, EC 6.3.1.5). Catalysed by NAD+ synthase: A3L14_00820.

Further reactions:
Maleic acid <=> Fumarate (R01087, EC 5.2.1.1). Catalysed by maleate isomerase: A3L14_08230.
Nicotinate D-ribonucleotide <=> Nicotinate. Nicotinate D-ribonucleotide + Diphosphate + ADP + Orthophosphate <=> Nicotinate + 5-Phospho-alpha-D-ribose 1-diphosphate + ATP + H2O + H+ (R01724, EC 6.3.4.21). Catalysed by nicotinate phosphoribosyltransferase: A3L14_09910.
Nicotinate D-ribonucleotide => Nicotinate D-ribonucleoside. Nicotinate D-ribonucleotide + H2O <=> Nicotinate D-ribonucleoside + Orthophosphate (R03346, EC 3.1.3.5). Catalysed by 5'/3'-nucleotidase: A3L14_05370.
Nicotinamide => Nicotinate. Nicotinamide + H2O <=> Nicotinate + Ammonia (R01268, EC 3.5.1.19). Catalysed by nicotinamidase/pyrazinamidase: A3L14_02100.
Nicotinamide D-ribonucleotide <=> NAD+. ATP + Nicotinamide D-ribonucleotide <=> Diphosphate + NAD+ (R00137, EC 2.7.7.1). Catalysed by nicotinamide-nucleotide adenylyltransferase: A3L14_08900.
NAD+ => NADP+. ATP + NAD+ <=> ADP + NADP+ (R00104, EC 2.7.1.23). Catalysed by NAD+ kinase: ppnK (A3L14_00045).
NAD+ => Nicotinamide. NAD+ + Histone N6-acetyl-L-lysine + H2O <=> Nicotinamide + Histone-L-lysine + O-Acetyl-ADP-ribose + H+ (R10633, EC 2.3.1.286). Catalysed by NAD-dependent protein deacetylase/lipoamidase: A3L14_06840.
NAD+ => Nicotinamide. NAD+ + Protein N6-acetyl-L-lysine + H2O <=> Nicotinamide + Protein lysine + O-Acetyl-ADP-ribose + H+ (R10634, EC 2.3.1.286). Catalysed by NAD-dependent protein deacetylase/lipoamidase: A3L14_06840.
Nicotinamide D-ribonucleotide => Nicotinamide-beta-riboside. Nicotinamide D-ribonucleotide + H2O <=> Nicotinamide-beta-riboside + Orthophosphate (R02323, EC 3.1.3.5). Catalysed by 5'/3'-nucleotidase: A3L14_05370.
